A KEGG organism pathway
Organism: Salmonella sp. SSDFZ69 (Prokaryotes > Bacteria > Enterobacteria > Salmonella)
The steps and any description are KEGG's general ones. This genome's genes are matched to them by orthology.

Reactions:
  Digalactosylceramide => Galactosylceramide. Digalactosylceramide + H2O <=> Galactosylceramide + D-Galactose (R04019, EC 3.2.1.22). Catalysed by alpha-galactosidase: melA (EOS98_20815).
  Glucosylceramide => N-Acylsphingosine. Glucosylceramide + H2O <=> D-Glucose + N-Acylsphingosine (R01498, EC 3.2.1.45). Catalysed by glucosylceramidase: EOS98_20095.
  alpha-D-Galactosyl-(1->4)-beta-D-galactosyl-(1->4)-beta-D-glucosyl-(1<->1)-ceramide => Lactosylceramide. alpha-D-Galactosyl-(1->4)-beta-D-galactosyl-(1->4)-beta-D-glucosyl-(1<->1)-ceramide + H2O <=> D-Galactose + Lactosylceramide (R03618, EC 3.2.1.22). Catalysed by alpha-galactosidase: melA.
  D-Glucosylsphingosine => Sphingosine. D-Glucosylsphingosine + H2O <=> D-Glucose + Sphingosine (R13178, EC 3.2.1.45). Catalysed by glucosylceramidase: EOS98_20095.

This pathway is Sphingolipid metabolism - Salmonella sp. SSDFZ69.
KEGG pathway salz00600
Class: Metabolism > Lipid metabolism
